Pathway: Glycosphingolipid biosynthesis - globo and isoglobo series - Alosa sapidissima (American shad)
KEGG pathway asad00603
Organism: Alosa sapidissima (American shad) (Eukaryotes > Animals > Fishes > other Teleostei)
The steps and any description are KEGG's general ones. This genome's genes are matched to them by orthology.
Class: Metabolism > Glycan biosynthesis and metabolism

Reactions:
- Lactosylceramide => iGb3-Cer. UDP-D-galactose + Lactosylceramide <=> UDP + iGb3-Cer (R11320, EC 2.4.1.87). Catalysed by alpha-1,3-galactosyltransferase 2: 121697670, 121707375, 121712799.
- iGb4-Cer => (Gal)2 (GalNAc)2 (Glc)1 (Cer)1. UDP-N-acetyl-D-galactosamine + iGb4-Cer <=> UDP + G02977 (R11322, EC 2.4.1.88). Catalysed by globoside alpha-N-acetylgalactosaminyltransferase: 121681063.
- Globotriaosylceramide => Lactosylceramide. H2O + Globotriaosylceramide <=> D-Galactose + Lactosylceramide (R05961, EC 3.2.1.22). Catalysed by alpha-galactosidase: gla (121694699).
- (Gal)4 (GalNAc)1 (Glc)1 (GlcNAc)1 (Cer)1 => (Gal)4 (GalNAc)1 (Glc)1 (GlcNAc)1 (LFuc)1 (Cer)1. GDP-L-fucose + G00103 <=> GDP + G00104 (R05904, EC 2.4.1.152). Catalysed by 4-galactosyl-N-acetylglucosaminide 3-alpha-L-fucosyltransferase: 121711238, fut9a (121720098).
- Galactosylgloboside => Monosialylgalactosylgloboside. CMP-N-acetylneuraminate + Galactosylgloboside <=> CMP + Monosialylgalactosylgloboside (R05967, EC 2.4.3.2). Catalysed by beta-galactoside alpha-2,3-sialyltransferase (sialyltransferase 4A): 121695983; beta-galactoside alpha-2,3-sialyltransferase (sialyltransferase 4B): st3gal2 (121724148).
- Monosialylgalactosylgloboside => V3(NeuAc)2-Gb5Cer. Monosialylgalactosylgloboside + CMP-N-acetylneuraminate <=> V3(NeuAc)2-Gb5Cer + CMP (R13175, EC 2.4.3.8). Catalysed by alpha-N-acetylneuraminate alpha-2,8-sialyltransferase (sialyltransferase 8A): st8sia1 (121696869), 121723613.
- Globoside => Forssman antigen. UDP-N-acetyl-D-galactosamine + Globoside <=> UDP + Forssman antigen (R05965, EC 2.4.1.88). Catalysed by globoside alpha-N-acetylgalactosaminyltransferase: 121681063.
- Forssman antigen => Globoside. H2O + Forssman antigen <=> N-Acetyl-D-galactosamine + Globoside (R05966, EC 3.2.1.49). Catalysed by alpha-N-acetylgalactosaminidase: 121712359, 121721217.
